L-leucine degradation in Penicillium antarcticum

Class: Amino-acid degradation. Proteins placed by automatic annotation (unreviewed entries).

Sub-pathway: (S)-3-hydroxy-3-methylglutaryl-CoA from 3-isovaleryl-CoA
Step 2 of 3: methylcrotonoyl-CoA carboxylase (EC 6.4.1.4). Genes: PENANT_c036G02515 (A0A1V6PUL9)
  3-methylbut-2-enoyl-CoA + hydrogencarbonate + ATP = 3-methyl-(2E)-glutaconyl-CoA + ADP + phosphate + H(+) [RHEA:13589]

Not placed at a step:
Member: propionyl-CoA carboxylase (EC 6.4.1.3). Genes: PENANT_c038G02588 (A0A1V6PUR6)
  butanoyl-CoA + hydrogencarbonate + ATP = (2S)-ethylmalonyl-CoA + ADP + phosphate + H(+) [RHEA:59520]
  propanoyl-CoA + hydrogencarbonate + ATP = (S)-methylmalonyl-CoA + ADP + phosphate + H(+) [RHEA:23720]
